Organism: Komagataella phaffii CBS 7435. Proteins placed by automatic annotation (unreviewed entries).

Sub-pathway: malonyl-CoA from acetyl-CoA
Step 1 of 1: biotin carboxylase (EC 6.3.4.14); acetyl-CoA carboxylase (EC 6.4.1.2). Genes: ACC1 (PP7435_Chr1-1029, F2QLC7)
  N(6)-biotinyl-L-lysyl-[protein] + hydrogencarbonate + ATP = N(6)-carboxybiotinyl-L-lysyl-[protein] + ADP + phosphate + H(+) [RHEA:13501]
  hydrogencarbonate + acetyl-CoA + ATP = malonyl-CoA + ADP + phosphate + H(+) [RHEA:11308]

Pathway: malonyl-CoA biosynthesis (lipid metabolism) in Komagataella phaffii CBS 7435.
